RNA degradation - Paraburkholderia tropica
KEGG pathway ptro03018
Organism: Paraburkholderia tropica (Prokaryotes > Bacteria > Betaproteobacteria > Paraburkholderia)
Genes are placed on KEGG's reference pathway by orthology. The organism may not use every step.
Only part of this genome's gene assignments is listed here.
Class: Genetic Information Processing > Folding, sorting and degradation

[Genes]
* ppk1 (G5S35_09695): polyphosphate kinase 1 [K00937; EC 2.7.4.1]
* pnp (G5S35_04805): polyribonucleotide nucleotidyltransferase [K00962; EC 2.7.7.8]
* pcnB (G5S35_02485): poly(A) polymerase [K00970; EC 2.7.7.19]
* eno (G5S35_05950): phosphopyruvate hydratase [K01689; EC 4.2.1.11]
* G5S35_07720: transcription termination factor Rho [K03628]
* recQ (G5S35_13440): ATP-dependent DNA helicase RecQ [K03654; EC 5.6.2.4]
* hfq (G5S35_06070): host factor-I protein [K03666]
* hfq (G5S35_08635): host factor-I protein [K03666]
* dnaK (G5S35_02450): molecular chaperone DnaK [K04043]
* groL (G5S35_02970): chaperonin GroEL [K04077; EC 5.6.1.7]
* groL (G5S35_28000): chaperonin GroEL [K04077; EC 5.6.1.7]
* groL (G5S35_36935): chaperonin GroEL [K04077; EC 5.6.1.7]
* groL (G5S35_38790): chaperonin GroEL [K04077; EC 5.6.1.7]
* rnr (G5S35_08525): ribonuclease R [K12573; EC 3.1.13.1]
* ppk2 (G5S35_19470): polyphosphate kinase 2 [K22468; EC 2.7.4.34]
* ppk2 (G5S35_22210): polyphosphate kinase 2 [K22468; EC 2.7.4.34]
* ppk2 (G5S35_29885): polyphosphate kinase 2 [K22468; EC 2.7.4.34]
